A KEGG organism pathway
Organism: Coprobacter secundus subsp. similis (Prokaryotes > Bacteria > Bacteroidota > Coprobacter)
Genes are placed on KEGG's reference pathway by orthology. The organism may not use every step.

## Reaction sequence 1 (genes listed for only part of it)
1) L-Glutamate => N-Acetyl-L-glutamate. Reaction R00259. No gene is listed for this step.
2) N-Acetyl-L-glutamate => N-Acetyl-L-glutamate 5-phosphate. ATP + N-Acetyl-L-glutamate <=> ADP + N-Acetyl-L-glutamate 5-phosphate (R02649, EC 2.7.2.8). Catalysed by acetylglutamate kinase: argB (Cop2CBH44_26330).
3) N-Acetyl-L-glutamate 5-phosphate => N-Acetyl-L-glutamate 5-semialdehyde. N-Acetyl-L-glutamate 5-semialdehyde + Orthophosphate + NADP+ <=> N-Acetyl-L-glutamate 5-phosphate + NADPH + H+ (R03443, EC 1.2.1.38). Catalysed by N-acetyl-gamma-glutamyl-phosphate reductase: argC (Cop2CBH44_19790).
4) N-Acetyl-L-glutamate 5-semialdehyde => N-Acetylornithine. N-Acetylornithine + 2-Oxoglutarate <=> N-Acetyl-L-glutamate 5-semialdehyde + L-Glutamate (R02283, EC 2.6.1.11). Catalysed by acetylornithine/N-succinyldiaminopimelate aminotransferase: argD (Cop2CBH44_19800).
5) N-Acetylornithine + Carbamoyl phosphate => N-Acetyl-L-citrulline. Reaction R07245. No gene is listed for this step.
6) N-Acetyl-L-citrulline => L-Citrulline. N-Acetyl-L-citrulline + H2O <=> Acetate + L-Citrulline (R09107, EC 3.5.1.16). Catalysed by acetylornithine deacetylase: Cop2CBH44_26290.
7) L-Citrulline + L-Aspartate => N-(L-Arginino)succinate. ATP + L-Citrulline + L-Aspartate <=> AMP + Diphosphate + N-(L-Arginino)succinate (R01954, EC 6.3.4.5). Catalysed by argininosuccinate synthase: Cop2CBH44_19780.
8) N-(L-Arginino)succinate => L-Arginine + Fumarate. N-(L-Arginino)succinate <=> Fumarate + L-Arginine (R01086, EC 4.3.2.1). Catalysed by argininosuccinate lyase: argH (Cop2CBH44_25490).

## Reaction sequence 2 (genes listed for only part of it)
1) Ammonia => L-Glutamine. ATP + L-Glutamate + Ammonia <=> ADP + Orthophosphate + L-Glutamine (R00253, EC 6.3.1.2). Catalysed by glutamine synthetase: Cop2CBH44_05440, Cop2CBH44_28310.
2) L-Glutamine => Carbamoyl phosphate. 2 ATP + L-Glutamine + HCO3- + H2O <=> 2 ADP + Orthophosphate + L-Glutamate + Carbamoyl phosphate (R00575, EC 6.3.5.5). Catalysed by carbamoyl-phosphate synthase large subunit: Cop2CBH44_05400, Cop2CBH44_12500, Cop2CBH44_15800, Cop2CBH44_22090; carbamoyl-phosphate synthase small subunit: carA (Cop2CBH44_05410).
3) Carbamoyl phosphate => L-Citrulline. Reaction R01398. No gene is listed for this step.
4) L-Citrulline => N-(L-Arginino)succinate. Reaction R01954 (Cop2CBH44_19780), as in step 7 of reaction sequence 1.
5) N-(L-Arginino)succinate => L-Arginine. Reaction R01086 (argH), as in step 8 of reaction sequence 1.
6) L-Arginine => CO2 + Ammonia. Reaction R13308. No gene is listed for this step.

## Further reactions
- N-Acetylornithine => L-Ornithine. N-Acetylornithine + H2O <=> Acetate + L-Ornithine (R00669, EC 3.5.1.16). Catalysed by acetylornithine deacetylase: Cop2CBH44_26290.
- L-Arginine => L-Ornithine + Urea. L-Arginine + H2O <=> L-Ornithine + Urea (R00551, EC 3.5.3.1). Catalysed by arginase: Cop2CBH44_16690.
- L-Glutamate <=> Ammonia. L-Glutamate + NADP+ + H2O <=> 2-Oxoglutarate + Ammonia + NADPH + H+ (R00248, EC 1.4.1.4). Catalysed by glutamate dehydrogenase (NADP+): gdhA (Cop2CBH44_15290), Cop2CBH44_15370.
- L-Glutamine => Ammonia. L-Glutamine + H2O <=> L-Glutamate + Ammonia (R00256, EC 3.5.1.2, 6.3.5.5). Catalysed by glutaminase: glsA (Cop2CBH44_16990); carbamoyl-phosphate synthase large subunit: Cop2CBH44_05400, Cop2CBH44_12500, Cop2CBH44_15800, Cop2CBH44_22090; carbamoyl-phosphate synthase small subunit: carA.
- 2-Oxoglutarate => L-Glutamate. L-Aspartate + 2-Oxoglutarate <=> Oxaloacetate + L-Glutamate (R00355, EC 2.6.1.1). Catalysed by aspartate aminotransferase: Cop2CBH44_05640, Cop2CBH44_26710.

This pathway is Arginine biosynthesis - Coprobacter secundus subsp. similis.
KEGG pathway copr00220
Class: Metabolism > Amino acid metabolism
